Pyruvate metabolism in Mobilicoccus massiliensis DSM 29065
Subsystem of AGORA2 Mobilicoccus massiliensis DSM 29065, a genome-scale metabolic model of Mobilicoccus massiliensis DSM 29065, version 2.01. It holds 14 reactions and 20 genes.
Reactions are grouped by the subsystem they have in other AGORA2 strains.

reaction | equation | compartment | EC | gene rule | PMID
aldehyde dehydrogenase (aminoacetaldehyde, nad[c]) | Aminoacetaldehyde + H2O + NAD+ <-> Glycine + 2 H+ + NADH | cytoplasm | 1.2.1.3 | BN1197_RS09020 or BN1197_RS07760 | -
acetaldehyde dehydrogenase (acetylating) | Acetaldehyde + CoA + NAD+ <-> Acetyl-CoA + H+ + NADH | cytoplasm | 1.2.1.10 | BN1197_RS03355 or BN1197_RS01785 | -
Acetyl-CoA:carbon-dioxide ligase (ADP-forming) | Acetyl-CoA + Carboxybiotin-carboxyl-carrier protein -> Holocarboxylase (biotin covalent bound to Lys residue of apoC) + Malonyl-CoA | cytoplasm | 6.4.1.2 | (BN1197_RS01100 or BN1197_RS02775) and (BN1197_RS01100 or BN1197_RS02775) | -
Pyruvate-flavodoxin oxidoreductase (EC 1.2.7.-) | Acetyl-CoA + CO2 + Reduced ferredoxin <-> CoA + Oxidized ferredoxin + H+ + Pyruvate | cytoplasm | 1.2.7.1 | BN1197_RS16375 | -
2-aceto-2-hydroxybutanoate synthase | 2-Oxobutanoate + H+ + Pyruvate -> (S)-2-Aceto-2-hydroxybutanoate + CO2 | cytoplasm | 2.2.1.6 | BN1197_RS08410 or BN1197_RS08415 | -
pyruvate dehydrogenase | CoA + NAD+ + Pyruvate -> Acetyl-CoA + CO2 + NADH | cytoplasm | 1.2.1, 1.2.1.51, 1.2.4.1 | BN1197_RS15335 or BN1197_RS15570 or BN1197_RS01835 or BN1197_RS15340 | -
phosphotransacetylase | Acetyl-CoA + phosphate <-> Acetyl phosphate + CoA | cytoplasm | 2.3.1.8 | BN1197_RS06560 | -
acylphosphatase (2) | Acetyl phosphate + H2O -> Acetate + H+ + phosphate | cytoplasm | 3.6.1.7 | BN1197_RS08625 | -
pyruvate oxidase | H2O + Pyruvate + Ubiquinone-8 -> Acetate + CO2 + Ubiquinol-8 | cytoplasm | 1.2.2.2 | BN1197_RS02895 | -
alcohol dehydrogenase (glycerol) | D-Glyceraldehyde + H+ + NADH <-> Glycerol + NAD+ | cytoplasm | 1.1.1.1 | BN1197_RS03355 or BN1197_RS01785 | -
alcohol dehydrogenase Propanal | H+ + NADH + Propanal <-> NAD+ + 1-Propanol | cytoplasm | - | BN1197_RS03355 or BN1197_RS01785 | -
Dihydroxyacetone phosphotransferase | glycerone + Phosphoenolpyruvate -> Dihydroxyacetone phosphate + Pyruvate | cytoplasm | 2.7.1.121 | BN1197_RS06470 or BN1197_RS13905 | -
Malic Enzyme (NADP) | L-malate + NADP+ -> CO2 + NADPH + Pyruvate | cytoplasm | 1.1.1.40 | BN1197_RS10110 | -
phosphoenolpyruvate carboxylase | CO2 + H2O + Phosphoenolpyruvate -> H+ + Oxaloacetate + phosphate | cytoplasm | 4.1.1.31 | BN1197_RS14050 | -